RAP1GDS1
Organism: Homo sapiens
Evidence: text mining, prediction, high-throughput screens or automatic expansion of pathway diagrams; not curated as such by hand
Identifier: P52306
Protein name: Rap1 GTPase-GDP dissociation stimulator 1

Text-mined or predicted regulation:
Transcription factors without a cited paper, each regulates transcription of RAP1GDS1: CEBPA, E2F1, EGR1, ETS1, FOXA1, GATA2, HNF4A, MITF, RUNX1, TAL1 [PAZAR, DoRothEA confidence D]; KMT2A [ReMap, DoRothEA confidence D]